Organism: Desulforamulus ruminis DSM 2154, genome GCF_000215085.1 (Clostridia); 23 of 26 orthologous groups of one pathway present.

- AlaS, Alanyl-tRNA synthetase (COG0013; EC 6.1.1.7): DESRU_RS15970 (WP_013843121.1, 877 aa)
  tRNA(Ala) + L-alanine + ATP = L-alanyl-tRNA(Ala) + AMP + diphosphate
- AsnS, Aspartyl/asparaginyl-tRNA synthetase (COG0017; EC 6.1.1.22): DESRU_RS14175 (WP_013842764.1, 430 aa)
  tRNA(Asn) + L-asparagine + ATP = L-asparaginyl-tRNA(Asn) + AMP + diphosphate + H(+)
- ArgS, Arginyl-tRNA synthetase (COG0018; EC 6.1.1.19): DESRU_RS18740 (WP_013843665.1, 561 aa)
  tRNA(Arg) + L-arginine + ATP = L-arginyl-tRNA(Arg) + AMP + diphosphate
- AspS, Aspartyl-tRNA synthetase (COG0173; EC 6.1.1.12): DESRU_RS16045 (WP_013843138.1, 602 aa)
  tRNA(Asp) + L-aspartate + ATP = L-aspartyl-tRNA(Asp) + AMP + diphosphate
- CysS, Cysteinyl-tRNA synthetase (COG0215; EC 6.1.1.16): DESRU_RS01430 (WP_013840349.1, 486 aa)
  tRNA(Cys) + L-cysteine + ATP = L-cysteinyl-tRNA(Cys) + AMP + diphosphate
- GatA, Asp-tRNAAsn/Glu-tRNAGln amidotransferase A subunit or related amidase (COG0154; EC 6.3.5.7): DESRU_RS06665 (WP_013841350.1, 485 aa)
  L-glutamyl-tRNA(Gln) + L-glutamine + ATP + H2O = L-glutaminyl-tRNA(Gln) + L-glutamate + ADP + phosphate + H(+)
- GatB, Asp-tRNAAsn/Glu-tRNAGln amidotransferase B subunit (COG0064): DESRU_RS06670 (WP_013841351.1, 479 aa)
- GatC, Asp-tRNAAsn/Glu-tRNAGln amidotransferase C subunit (COG0721): DESRU_RS06660 (WP_013841349.1, 93 aa)
- GlyS, Glycyl-tRNA synthetase beta subunit (COG0751; EC 6.1.1.14): DESRU_RS05905 (WP_013841206.1, 694 aa)
  tRNA(Gly) + glycine + ATP = glycyl-tRNA(Gly) + AMP + diphosphate
- GlyQ, Glycyl-tRNA synthetase alpha subunit (COG0752; EC 6.1.1.14): DESRU_RS05900 (WP_013841205.1, 295 aa)
  tRNA(Gly) + glycine + ATP = glycyl-tRNA(Gly) + AMP + diphosphate
- HisS, Histidyl-tRNA synthetase (COG0124; EC 6.1.1.21): DESRU_RS06580 (WP_013841333.1, 401 aa), DESRU_RS16050 (WP_013843139.1, 420 aa)
  tRNA(His) + L-histidine + ATP = L-histidyl-tRNA(His) + AMP + diphosphate + H(+)
- IleS, Isoleucyl-tRNA synthetase (COG0060; EC 6.1.1.5): DESRU_RS16565 (WP_041275854.1, 930 aa)
  tRNA(Ile) + L-isoleucine + ATP = L-isoleucyl-tRNA(Ile) + AMP + diphosphate
- LeuS, Leucyl-tRNA synthetase (COG0495; EC 6.1.1.4): DESRU_RS05400 (WP_013841104.1, 826 aa)
  tRNA(Leu) + L-leucine + ATP = L-leucyl-tRNA(Leu) + AMP + diphosphate
- LysU, Lysyl-tRNA synthetase (class II) (COG1190; EC 6.1.1.6): DESRU_RS01300 (WP_013840329.1, 508 aa)
  tRNA(Lys) + L-lysine + ATP = L-lysyl-tRNA(Lys) + AMP + diphosphate
- MetG, Methionyl-tRNA synthetase (COG0143; EC 6.1.1.10): DESRU_RS00635 (WP_013840202.1, 516 aa)
  tRNA(Met) + L-methionine + ATP = L-methionyl-tRNA(Met) + AMP + diphosphate
- PheS, Phenylalanyl-tRNA synthetase alpha subunit (COG0016; EC 6.1.1.20): DESRU_RS12520 (WP_013842457.1, 340 aa)
  tRNA(Phe) + L-phenylalanine + ATP = L-phenylalanyl-tRNA(Phe) + AMP + diphosphate + H(+)
- PheT, Phenylalanyl-tRNA synthetase beta subunit (COG0072; EC 6.1.1.20): DESRU_RS12515 (WP_013842456.1, 806 aa)
  tRNA(Phe) + L-phenylalanine + ATP = L-phenylalanyl-tRNA(Phe) + AMP + diphosphate + H(+)
- ProS, Prolyl-tRNA synthetase (COG0442; EC 6.1.1.15): DESRU_RS09550 (WP_013841906.1, 568 aa)
  tRNA(Pro) + L-proline + ATP = L-prolyl-tRNA(Pro) + AMP + diphosphate
- SerS, Seryl-tRNA synthetase (COG0172; EC 6.1.1.11): DESRU_RS00115 (WP_013840111.1, 424 aa)
  (1) tRNA(Ser) + L-serine + ATP = L-seryl-tRNA(Ser) + AMP + diphosphate + H(+). (2) tRNA(Sec) + L-serine + ATP = L-seryl-tRNA(Sec) + AMP + diphosphate + H(+)
- TrpS, Tryptophanyl-tRNA synthetase (COG0180; EC 6.1.1.2): DESRU_RS07580 (WP_013841524.1, 327 aa), DESRU_RS15040 (WP_013842938.1, 329 aa)
  tRNA(Trp) + L-tryptophan + ATP = L-tryptophyl-tRNA(Trp) + AMP + diphosphate + H(+)
- TyrS, Tyrosyl-tRNA synthetase (COG0162; EC 6.1.1.1): DESRU_RS07240 (WP_013841461.1, 407 aa)
  tRNA(Tyr) + L-tyrosine + ATP = L-tyrosyl-tRNA(Tyr) + AMP + diphosphate + H(+)
- ThrS, Threonyl-tRNA synthetase (COG0441; EC 6.1.1.3): DESRU_RS00495 (WP_013840175.1, 556 aa), DESRU_RS12555 (WP_013842464.1, 636 aa)
  tRNA(Thr) + L-threonine + ATP = L-threonyl-tRNA(Thr) + AMP + diphosphate + H(+)
- ValS, Valyl-tRNA synthetase (COG0525; EC 6.1.1.9): DESRU_RS05165 (WP_013841059.1, 882 aa)
  tRNA(Val) + L-valine + ATP = L-valyl-tRNA(Val) + AMP + diphosphate
Not found in this genome: GRS1 (COG0423), LysS (COG1384), SepRS (COG2024)

Pathway or system: Aminoacyl-tRNA synthetases.
